Organism: Paucimonas lemoignei. Proteins placed by automatic annotation (unreviewed entries).

Sub-pathway: L-serine from 3-phospho-D-glycerate
Step 2 of 3: phosphoserine transaminase (EC 2.6.1.52). Genes: serC (EDC30_10651, A0A4R3HW89)
  O-phospho-L-serine + 2-oxoglutarate = 3-phosphooxypyruvate + L-glutamate [RHEA:14329]
  4-(phosphooxy)-L-threonine + 2-oxoglutarate = (R)-3-hydroxy-2-oxo-4-phosphooxybutanoate + L-glutamate [RHEA:16573]
Step 3 of 3: phosphoserine phosphatase (EC 3.1.3.3). Genes: EDC30_10158 (A0A4R3I0Q0)
  O-phospho-D-serine + H2O = D-serine + phosphate [RHEA:24873]
  O-phospho-L-serine + H2O = L-serine + phosphate [RHEA:21208]

Pathway: L-serine biosynthesis (amino-acid biosynthesis) in Paucimonas lemoignei.
